microRNA family: miR-30-5p (seed GUAAACA)
Species: Macaca mulatta
Database: TargetScanHuman 8.0
Description: Members: mml-miR-30a-5p UGUAAACAUCCUCGACUGGAAG; mml-miR-30b-5p UGUAAACAUCCUACACUCAGC; mml-miR-30c-5p UGUAAACAUCCUACACUCUCAGC; mml-miR-30d-5p UGUAAACAUCCCCGACUGGAAG; mml-miR-30e-5p UGUAAACAUCCUUGACUGGAAG
Method: default predictions from seed matches in 3' UTRs; a lower score predicts stronger repression; sites lie in this species' sequence aligned to the human 3' UTR, and genes are matched by the human symbol

Cumulative weighted context++ score -0.4 or lower (178):
LYSMD3, SCN2A, SLC35B4, RAD23B, CELSR3, GAN, SOCS1, CCDC117, MEX3B, ARL4A, ASB3, PEX5L, FAM81A, FLJ20373, LGI1, PGM3, CSAD, INO80D, PLAGL2, ANKHD1, FAP, LYN, PPP1R18, LHX1, DESI2,
IDH1, RUNX2, VIP, LHX9, LRMDA, PRPF40A, RP6-24A23.6, USP48, LRRC8D, STX2, NECAP1, RARB, MIER3, CCNE2, COL25A1, GMNC, B4GALT6, TTLL7, NRXN3, ELAVL2, YTHDC1, EED, SYNGR3, LIN28B, FOXD1,
LRRC17, EXTL2, ZNF711, ZPBP2, NR4A2, KXD1, LHX8, RAB27B, ATP8A1, CAMK2N1, SLC7A10, RORA, IP6K3, LCOR, TMEM181, SCN9A, OMG, CHD1, GPR75-ASB3, AP3S1, TRAPPC14, PPID, WDR82, TENT2, DCUN1D1,
IL1RAPL2, TMEM121, ELOVL5, SRSF10, SLC35F1, PAAF1, ZNRF1, TVP23B, FZD3, AC104472.1, COL9A3, RHEBL1, CYRIA, EDNRA, RP11-160N1.10, SOCS3, ACTR3C, STOX2, SMIM14, RAP1B, REEP3, FBXO45, PPARGC1B, DBF4, FOXG1,
RARG, CCNT2, SMAP1, UBE2I, SDAD1, GNA13, DOLPP1, SEC23A, CTH, TWF1, LMBR1L, TMEM229A, C9orf72, ZFAND5, PPARGC1A, P4HA3, FAM43A, TAOK1, ANKRA2, TMEM170B, SPAST, GPR150, UCP3, PBRM1, LIN28A,
PCGF3, GNAI2, MAP3K2, PRDM1, RASA1, COL13A1, DLGAP1, KLHL28, MSANTD3-TMEFF1, RFX6, PTPN13, PTP4A1, GNAQ, NEDD4, R3HDM1, CYP24A1, CCDC71L, STAC, ZDHHC20, STIM2, GALNT7, BECN1, ZBTB11, GNPDA1, MTDH,
E2F7, MKRN3, PGP, PFN2, WNK3, NFIB, CFDP1, PGM1, GLCCI1, ADRA2A, ACTC1, ATG5, TMEFF1, POLR3G, SMAD1, PABPC1L2B, GABRB1, PPIL3, RRAD, B3GNT5, SRSF7, CALB2, REV1, PIP4K2A, ITGA8,
TNRC6A, CAPN5, KLHL20

Score from -0.4 to -0.2 (525):
ABCD2, ABHD6, ABI3BP, ABL1, AC012215.1, ACSBG1, ACTN1, ACVR1, ADAM12, ADAM19, ADAM22, ADAM9, ADAMTS3, ADGRA3, ADO, ADRA1D, AFAP1L2, AGO3, AIDA, AKAP10, AKIRIN1, AMOTL2, ANKRD17, ANKS4B, ANO4,
AP2A1, AP4E1, ARF4, ARID4A, ARL10, ARL15, ARL4C, ARL6IP5, ARL6IP6, ASCC3, ATAD2B, ATF1, ATF7IP2, ATL2, ATOSA, AZIN1, BCL11B, BCL2L11, BCL6, BCOR, BEND4, BEND7, BNC1, BRD10, BRWD1,
BTBD10, BTBD7, C10orf25, C3H21orf91, C4orf19, C8orf44-SGK3, CA10, CACHD1, CADM2, CALCR, CALD1, CALU, CAMK2D, CAMK2N2, CAMK4, CAPN7, CAPZA1, CARF, CAT, CBFB, CBLB, CBX3, CCDC178, CCDC43, CCDC97,
CCNK, CDC37L1, CDC7, CDCA7, CDH20, CELF3, CEP76, CERT1, CFL2, CHD7, CHD9, CHIC1, CHL1, CHST1, CHST12, CHST2, CLRN1, CNKSR2, CNTN4, COTL1, CPEB2, CPEB4, CPNE8, CPOX, CSNK1A1,
CUL2, CYYR1, DACH2, DCBLD1, DCUN1D3, DDAH1, DDIT4, DDX46, DENND2C, DGKE, DGKZ, DIP2B, DLG5, DLGAP2, DLL4, DNAJC13, DOC2A, DOCK7, DPY19L1, DPYSL2, DRC9, E2F3, EAF1, EDEM3, EFR3A,
ELAVL4, ELL2, ELMO1, ELMOD2, EML1, ENTHD2, EPB41, EPB41L3, EPC1, EPC2, EPDR1, EPG5, ERG, ERLIN1, ESCO1, FAM110B, FAM133A, FAM13C, FAM199X, FAM217B, FAM72B, FAM72D, FAM73B, FAM91A1, FANCF,
FBXL14, FBXO32, FBXO42, FGF20, FHIP2A, FIGN, FKBP14, FLVCR1, FNDC3A, FOSL2, FOXA1, FOXB1, FOXN2, FRMD6, FRMPD1, FRZB, FUCA1, FXR1, GALNT1, GALNT3, GALR1, GAS2, GATA5, GATM, GCLC,
GDA, GFPT2, GJA1, GLDC, GLUD1, GNAO1, GOLGA1, GOLGA4, GOLGA6L10, GPCPD1, GPD1L, GRB10, GRHL2, GRIA2, GRK5, GRM5, GSKIP, GTF2H1, GXYLT1, GZF1, HCFC2, HDIP1, HIPK2, HIVEP1, HLF,
HLX, HMGB3, HOXA1, HOXA11, HOXB8, HPS4, HTRA3, IER5, IKZF2, IL2RA, IRS1, IRS2, IRX4, ITGA2, ITGA4, ITGA6, ITPK1, ITSN1, JAK1, JAKMIP2, JAKMIP3, JARID2, JDP2, JPH4, JUNB,
KCTD16, KCTD8, KDM3A, KHNYN, KIAA0226L, KIAA1549, KLF10, KLF11, KLF12, KLF13, KLF9, KLHL23, KMT2C, KPNA3, LARGE, LARP4, LCLAT1, LHX5, LIMCH1, LIN7C, LMBR1, LOC698394, LONRF1, LOX, LPGAT1,
LRCH2, LRFN2, MAB21L1, MAF, MAML1, MAN1A2, MAP3K12, MAP3K5, MARCHF4, MARCKS, MATR3, MBNL1, MBNL2, MBNL3, MBOAT1, MBTPS2, ME1, MEIS2, METAP2, MFSD11, MIA3, MICAL1, MIMS2, MINOS1, MINPP1,
MLK4, MMD, MOV10, MSANTD4, MTHFD1L, MYBL2, MZT1, N4BP2, NAGPA, NAP1L5, NAV3, NDEL1, NEFM, NEUROD1, NEUROD6, NFAT5, NFATC3, NHLH2, NHS, NKAIN2, NKX2-2, NR2F2, NR3C1, NR5A2, NR6A1,
NRBF2, NRBP1, NRP1, NSG1, NT5DC3, NT5E, NUS1, ONECUT2, ORC2, OTUD4, OVOL1, OXR1, P4HA1, P4HA2, PALM2AKAP2, PAX3, PAXBP1, PCDH10, PCDH17, PCDH20, PCGF5, PCLAF, PDCL, PDE4D, PDE7A,
PDSS1, PER2, PER3, PHACTR2, PHETA1, PHETA2, PHIP, PI4K2B, PICALM, PIGA, PIGX, PIP4K2B, PITPNB, PLAG1, PLEKHO2, PLPP6, PLPPR4, PON2, POP1, POU3F2, PPP1R12A, PPP1R14C, PPP3CA, PPP3CB, PPTC7,
PRDM5, PRRG1, PRRX1, PSMD7, PTAFR, PTGFRN, PVRL3, RAB15, RAB22A, RAB38, RAB3D, RAB4B, RAB7A, RAB8A, RABGAP1L, RALGDS, RANBP9, RAP2B, RAP2C, RAPGEF4, RASAL2, RASEF, RASSF4, RAVER2, REEP1,
RFTN2, RFX7, RGS17, RIMKLB, RLIM, RNF122, RNF157, RNF220, RNF34, RNF44, ROR1, RPL22L1, RPRD1A, RTKN2, RTN4R, RUNDC3B, RUNX1, RWDD4, S100PBP, SALL4, SAP30, SBK1, SCAF4, SCN1A, SCN3A,
SCYL3, SEC22C, SEC61A2, SEC62, SEMA3A, SEMA6B, SETD3, SGCB, SGK3, SGMS2, SH2B3, SH3PXD2A, SH3RF1, SHISA2, SHOC2, SIRT1, SIX1, SIX4, SKIL, SKP2, SLC22A5, SLC25A34, SLC35A5, SLC35D3, SLC35F3,
SLC35F4, SLC38A7, SLC4A7, SLC5A11, SLC5A3, SLC6A6, SLC6A9, SNAI1, SNAPIN, SNX10, SNX18, SNX8, SOCS6, SOS1, SOX4, SOX9, SP4, SPEN, SSBP2, ST8SIA4, STK17B, STK35, STK39, STRIP1, STX16,
TAF4B, TASP1, TBC1D10B, TBC1D15, TBPL1, TCF7, TCIM, TEAD1, TENT5A, TFDP1, TIA1, TLL2, TM4SF18, TMCC1, TMED2, TMEM106B, TMEM154, TMEM87A, TMOD2, TMTC3, TOR1B, TPM4, TPRG1L, TRAF3IP2, TRIM23,
TRO, TTC39A, TUBGCP3, TULP4, TUSC3, TXNDC5, UBE2D2, UBE2D3, UBE2F, UBE2J1, UBE2QL1, UBE3C, UBN2, USP2, USP22, USP45, VAPA, VAT1, VAT1L, VCF1, VOPP1, VPS26B, WDR44, WDR7, WWP1,
XKR4, XPO1, YAF2, YBX1, YOD1, YPEL2, YPEL5, YWHAG, YWHAZ, ZBTB18, ZBTB39, ZBTB41, ZBTB7A, ZCCHC2, ZDHHC21, ZEB2, ZFC3H1, ZFP36L2, ZIC2, ZNF200, ZNF280B, ZNF382, ZNF521, ZNF608, ZNF770

Score weaker than -0.2, or not scored (828):
WDR26, DGKH, EVI5, PKHD1, EBF3, SIAH2, SUPT3H, SEPTIN3, C9orf41, EPHB2, CD302, KCTD7, SERPINF2, NCALD, ADGRA2, TBL1X, LPP, FAM13A, MTA1, CHD5, SON, IPMK, REV3L, ZNF197, BEAN1,
PPIP5K2, GATA6, CALCOCO1, FAF2, GPRIN3, RP11-766F14.2, SLC6A3, MXRA5, ESPN, NCOA3, CRKL, KCTD20, POLR3E, FAM131B, THBS2, PIGV, SRGAP3, SERPINE1, SNX29, ZNF275, DHX40, YY1, RIMS1, TCF21, MSI2,
NRG3, MIB1, YTHDF3, SLC38A1, MAT2A, PDE5A, AGO1, CELF5, SMARCD2, EVI5L, TMEM70, KIAA0087, PITPNM3, KMT2A, CELF1, VASH1, CECR2, VSTM4, KLF14, RAB23, IGSF3, DMD, KIAA0408, FYCO1, GUF1,
PAFAH1B2, CORO2A, HERC3, NAV1, BDNF, SFXN1, GPR180, KCTD3, UGT8, KCNA4, ALKBH1, KPNA6, ZDHHC17, GRHL1, GLCE, AVL9, ST8SIA1, BNC2, WDR37, PXN, ACAP2, ZNF264, HIC2, GREB1L, TRIM9,
KATNBL1, UNKL, PANK3, C20orf112, JADE3, SYPL1, AHNAK, SETD7, STK38L, TOX, RFFL, CADPS, GRIN2A, PRKAR1A, CSGALNACT1, TRIM33, RNF217, ROR2, ROCK2, TMEM86A, NSUN3, TP53INP1, UBN1, LRRC40, CCDC6,
ARHGAP26, DNAH17, STX6, PIN4, ATP6V0D1, SETD1B, FRK, ARAP2, SLC12A6, SUSD6, CRACDL, PPFIA2, TTBK1, RAB4A, PLXNA2, RFX3, HOXA9, VAV3, NFYB, CEP44, NTNG1, BLTP3A, CLEC14A, TMEM135, G3BP2,
TASOR2, TNFRSF8, MAP4K4, TAB3, PPP6C, TNKS, MMP19, STIMATE, ATP8A2, TEX2, RASD1, MAGI3, KRAS, CELF2, CACNA1C, WDPCP, TSPYL4, ELOVL6, UBE2K, HYCC1, ARID5B, BACH1, NRG2, ABAT, DLGAP4,
PLCXD3, FRMPD4, SPINDOC, SLC9A8, SUV39H2, RALGPS2, DRAXIN, RFX2, PACRGL, KLF8, FNIP2, C16orf52, GIGYF1, FYN, PTCHD1, GADD45GIP1, SEC24A, TENM1, PLXNA1, GDF2, RIMBP2, ZNF507, PCDH19, CLN8, BDP1,
B3GAT1, UNC5D, NACC2, CBX8, PPP1R9A, VPS33A, FAM216A, TNPO1, SNX1, NRIP1, NLK, PIK3R2, ARHGEF3, SPCS3, TSC1, CLDN19, SMARCA5, DAGLA, GRM3, KMT2D, CCNJL, PEX26, PELI1, TBC1D9, URM1,
MPPED1, PDAP1, NAP1L1, DPY19L3, TIMP3, PTPRK, ZNF148, NFATC2, TADA2B, GIGYF2, HELZ, STX7, AGO2, TNIP1, C3orf58, CCDC160, AFF4, TRIM71, ADRA2B, LHFPL2, HDAC5, TMEM252, TNIK, PTPN21, EEA1,
CLCC1, ARK2C, CYLD, MARCHF8, PAWR, SCAMP1, SEMA6D, STOML1, ARID1A, ELAVL3, ZNF746, CCDC120, ABCB7, ELFN2, DACT1, B3GALT5, PAG1, GCH1, SHROOM1, IDE, ACTR1A, MAFG, AP5M1, TRDN, SNX2,
RAPGEF2, SOBP, HIPK1, OXTR, EFNA3, PTPDC1, MDM4, RCAN1, TET3, CDK12, FA2H, FOXO3, TACC1, ABCC9, RGL1, CHKA, P2RY2, LRP6, SLC22A23, SNAPC3, CPSF6, PEAK1, PLCG1, MARCHF6, TECPR1,
SLC25A36, NOTCH1, WDFY3, LPAR3, ZFHX3, BMP7, ELL, DGKI, SV2C, ADAMTS9, TENT4B, BBX, PNN, ZSCAN29, CHRM3, LARP1, CTPS1, ATP8B1, TNRC6C, CD226, KIF3C, TNPO3, PAPOLB, EIF5A2, CACNA1D,
ANKRD52, TRPM7, TBL1XR1, MAP3K7, EYA2, ZSWIM6, MARCHF3, MCTS1, SLC71A1, APBA1, ABCA3, SEC23IP, ZBED4, SLC30A4, IGF2R, PITPNC1, C7orf60, NAPG, IFFO2, NR3C2, TMEM220, CLCN3, INHBA, NPTXR, RALGPS1,
TTC30A, PLS1, WBP1L, SNX30, TBC1D2B, PDE3A, CTDSPL2, ZNF704, SCN8A, PRUNE2, ZFP36L1, BNIP3L, ABRAXAS2, PTBP3, ELK3, SORCS3, POGLUT1, ALPK3, PXK, ERRFI1, CERS5, CDH13, XPR1, ONECUT3, ITGA9,
PTPN4, ADGRL3, RIOK3, WASL, BRWD3, CSNK2A1, TRERF1, MNT, AGO4, MYSM1, DDI2, SETD5, MRTFB, WDR47, ENOX2, HSPA4L, FAM124A, FBXL20, JAG2, PSME3, ATXN1, NSD1, WIPF3, BIRC6, TMEM168,
RBM15B, UBXN2A, DNAJC15, NEGR1, BRD1, FRS2, BMPR2, FBXL17, CRMP1, MCF2L, MAN1B1, FZD2, SLC38A2, DCX, ZFYVE26, KIF16B, GPR157, HCN1, PHTF2, NID1, GPR26, KCNN3, STX17, FOXP4, TMOD3,
TRIO, A1CF, QTMAN, HOXD11, LIFR, KCNJ6, LY75-CD302, IRF2BP2, RBFOX1, PDS5B, SLC16A14, MBD6, GALNT2, ATP2B2, C2H3orf18, RNF169, MAPKBP1, KLHL24, GABRA1, TENM3, ZBTB34, RPRD2, SLC35A3, NUFIP2, EBF2,
RP1-170O19.20, AMOT, IFNLR1, SLC7A11, AP3M1, RECK, MINAR1, AGPAT4, ZNF827, DTNA, OSBPL8, NALF1, ARHGEF6, BEND3, NLGN1, MMP16, SEPHS1, EPB41L4B, GPR161, SSX2IP, DIO2, RPS6KA2, DSTYK, NEDD4L, TIMM22,
SIDT2, NIPAL1, SPTLC2, ERC2, LRRC8C, ING5, LONRF3, ARID4B, SIM1, TMEM245, PYGO1, EPB41L5, PRLR, FAM168B, DENND11, KIF21B, OSTM1, DORIP1, MFHAS1, RAB11A, PROM1, MTF2, ITGB3, CADM1, SEL1L3,
FSTL4, AQR, JAM2, RASGEF1A, VPS13C, PROSER1, MAU2, LEPR, POU4F2, PIAS1, RANBP10, SACS, LATS2, ZBTB10, COMT, SLC36A1, AMER1, CCSER1, KCNJ12, WDR70, MFAP3L, RSF1, EDNRB, AFF3, FRMD4A,
UNC5C, RBM12, STT3B, MLXIP, STK4, INPP4A, RASL12, MECP2, NECAB1, NEURL1B, VAV2, ADAMTS5, CHMP2B, TRPS1, NHSL3, SFMBT1, FUT4, EPN2, SATB1, KSR1, TLCD4, POLR1D, JOSD1, CSNK1G1, DNMT3A,
USP49, TDG, NCS1, BAZ1A, HOOK3, FTO, C10orf105, TRPM3, FBXO28, ABL2, NUCKS1, PNPLA2, DLK1, CERS6, EEF2K, DCAF5, HNRNPUL2, ATRN, NUDT5, MTTP, MEF2D, KDM5B, ATP8B2, DGKD, RAD51L3-RFFL,
RTCB, TENT5C, B3GLCT, RNF7, BSN, MYO5A, GCNT2, DLD, NADK, HOXB3, SLC7A6, CEP85L, MAGI2, SUCLG2, MIDEAS, MTCL3, UST, PIRT, EOGT, G6PC3, CCP110, KCTD5, OTULIN, SACK1F, ZNF652,
HNRNPA1, NUAK1, PGR, NF1, SDC2, LYST, USP15, PLEKHM3, DCP1A, PSMD9, CPEB3, MAP2K6, NREP, SLC39A11, NRK, SH3GLB1, YES1, ARID3A, TSC22D2, HECW1, ZCCHC24, VCAN, FUBP3, RAPH1, MAP3K19,
CABLES2, CEACAM1, WNT7B, FNDC3B, PITX1, INSIG2, PIEZO2, STAG2, HDAC9, GMEB2, DAG1, CTTNBP2NL, GOT2, SNX6, MFSD6, HNRNPA3, CCDC148, PAX9, CCPG1, DCP2, ENAH, WDR1, USP44, B4GALT5, ZMYND8,
RNF115, PRICKLE1, GMEB1, CACUL1, TRIM27, CLOCK, DCTN4, PUM2, ZRANB3, CRACD, SRI, CDC42BPA, ADAM11, PDGFRB, TMEM121B, CMTM4, SH3KBP1, LMLN, PPP2R4, ZSWIM5, SOX13, PLXNC1, SEC22A, BAZ2B, RPS6KA5,
PPM1E, GID4, SATB2, NOVA1, MID2, SMAD2, PARP16, OCLN, GDNF, CHFR, GARRE1, CAND1, ATP2B1, WIPF1, INTS2, DRP2, MAPK8, TRAF3, CD2AP, IRF4, RASGRF2, PRRT2, TOGARAM1, EML4, GAREM,
PRR14L, PAQR5, SEC14L2, CCDC186, SENP5, PDP2, PTGDR, MTF1, RAB10, HYCC2, BCL9, PHF13, BCLAF1, CREB1, TIMP2, RAD9B, ALG9, AP1B1, UBE2R2, RCOR1, RAI14, PIK3CD, PRCD, CEP170, USP14,
DRD1, PSD3, FUBP1, MAP3K1, CNOT6, RPA1, COPS7B, STXBP1, SLC30A10, FGD6, NCAM1, HACE1, IFNAR2, HOXA2, SLC30A5, BCL2, SAMD4A, PPP2R5E, SLC30A2, IGF1R, HSPA5, GPR63, SNX27, SLF2, ZNF831,
STAU1, CEP41, RAB32, MAST3, RHOB, ASXL3, MARK1, FST, TNRC6B, RASGEF1B, PHF6, WASHC4, LDLR, USP47, SSBP3, DAB1, GPR108, RCBTB1, CLCF1, ZCCHC14, TPRG1, KREMEN1, CNTN2, SSH1, TRMT5,
VAMP3, ATRNL1, BRAP, TMEM41A, FBXO34, ASCC1, MARK3, SPATS2L, TET1, SAMD8, ADAM10, ADARB2, CEP350, TTC28, IER2, CAMKK2, BAHD1, OTUD6B, SLC6A15, STXBP5, C10orf76, PPP3R1, PRKAA2, AMOTL1, HNRNPA2B1,
STC1, ZNF644, NFYA, ZBTB6, UBE2O, CRLF3, CEP170B, PPIL4, SBF1, SIK3, SEPT8, DIP2C, ARFGEF3, NFIA, DENND5B, RASA2, MED12L, ADRB1, OVOL2, ZDHHC14, GLI2, ILDR2, EDC3, SAP30BP, USP37,
CILK1, TSPAN33, PITPNM2
